# Nitrogen metabolism - Rhodovastum atsumiense
KEGG pathway rap00910
Organism: Rhodovastum atsumiense (Prokaryotes > Bacteria > Alphaproteobacteria > Rhodovastum)
Genes are placed on KEGG's reference pathway by orthology. The organism may not use every step.
Class: Metabolism > Energy metabolism

The biological process of the nitrogen cycle is a complex interplay among different microorganisms catalyzing different reactions, where nitrogen is found in various oxidation states ranging from +5 in nitrate to -3 in ammonia. The core nitrogen cycle involves four reduction pathways and two oxidation pathways. Nitrogen fixation is the process of reducing atmospheric molecular nitrogen to ammonia, a biologically useful reduced form incorporated into amino acids and other vital compounds. The ability of fixing atmospheric nitrogen by the nitrogenase enzyme complex is present in restricted prokaryotes (diazotrophs). The other reduction pathways are assimilatory nitrate reduction and dissimilatory nitrate reduction both for conversion to ammonia, and denitrification. Denitrification is a respiration in which nitrate or nitrite is reduced as a terminal electron acceptor under low oxygen or anoxic conditions, producing gaseous nitrogen compounds (N2, NO and N2O) to the atmosphere. The two oxidation pathways are nitrification and anaerobic ammonium oxidation (anammox). Nitrification is the oxidation of ammonia (NH3) with oxygen into nitrite followed by the oxidation of nitrite into nitrate. The first step is performed by ammonia-oxidizing microorganisms (e.g., Nitrosomonas and Nitrosococcus) and the second step by nitrite-oxidizing microorganisms (e.g., Nitrobacter). Anammox is a biochemical process of oxidizing ammonium (NH4+) into dinitrogen gas (N2) using nitrite as an electron acceptor. It occurs in the anammoxosome, a membrane bound compartment inside the cytoplasm, of anammox bacteria (e.g., Planctomycetes).

Assimilatory nitrate reduction, nitrate => ammonia (module M00531, complete in this genome):
Step 1: Nitrate <=> Nitrite. Nitrite + Acceptor + H2O <=> Nitrate + Reduced acceptor (R00798, EC 1.7.99.-). Catalysed by assimilatory nitrate reductase catalytic subunit: nasA (RHOA_6207); nitrate reductase (cytochrome): napA (RHOA_3195); nitrate reductase (cytochrome), electron transfer subunit: napB (RHOA_3194).
Step 2: Nitrite => Ammonia. Ammonia + 3 NAD+ + 2 H2O <=> Nitrite + 3 NADH + 3 H+ (R00787, EC 1.7.1.4). Catalysed by nitrite reductase [NAD(P)H] small subunit: RHOA_6208; nitrite reductase [NAD(P)H] large subunit: nasD (RHOA_6209). Alternatively: Ammonia + 3 NADP+ + 2 H2O <=> Nitrite + 3 NADPH + 3 H+ (R00789, EC 1.7.1.4). Catalysed by nitrite reductase [NAD(P)H] small subunit: RHOA_6208; nitrite reductase [NAD(P)H] large subunit: nasD.

Denitrification, nitrate => nitrogen (module M00529, partly present):
Step 1: Nitrate <=> Nitrite. Reaction R00798 (nasA, napA, napB), as in step 1 of module M00531.
  Alternative to step 1: Nitrate => Nitrite. 2 Ferrocytochrome + Nitrate <=> 2 Ferricytochrome + Nitrite + H2O (R03071, EC 1.9.6.1). Catalysed by nitrate reductase (cytochrome): napA.
Step 2: Nitrite => Nitric oxide. Reaction R00783 or R00785. No gene is listed for this step.
Step 3: Nitric oxide => Nitrous oxide. 2 Nitric oxide + 2 Ferrocytochrome c + 2 H+ <=> Nitrous oxide + 2 Ferricytochrome c + H2O (R00294, EC 1.7.2.5). Catalysed by nitric oxide reductase subunit C: norC (RHOA_3189); nitric oxide reductase subunit B: norB (RHOA_3188).
Step 4: Nitrous oxide => Nitrogen. Nitrogen + 2 Ferricytochrome c + H2O <=> Nitrous oxide + 2 Ferrocytochrome c + 2 H+ (R02804, EC 1.7.2.4). Catalysed by nitrous-oxide reductase: nosZ (RHOA_2770).

Further reactions:
  Nitrogen => Ammonia. 16 ATP + Nitrogen + 8 Reduced ferredoxin + 8 H+ + 16 H2O <=> 16 Orthophosphate + 16 ADP + 8 Oxidized ferredoxin + 2 Ammonia + Hydrogen (R05185, EC 1.18.6.1). Catalysed by nitrogenase delta subunit: anfG (RHOA_5210); nitrogenase molybdenum-iron protein alpha chain: RHOA_0210, RHOA_0214, nifD (RHOA_0936), RHOA_3304, RHOA_4022, anfD (RHOA_5209); nitrogenase iron protein NifH: nifH (RHOA_0211), nifH (RHOA_0235), nifH (RHOA_0301), nifH (RHOA_0937), nifH (RHOA_2686), anfH (RHOA_5208); nitrogenase molybdenum-iron protein beta chain: RHOA_0209, nifK (RHOA_0935), RHOA_2688, RHOA_4021, anfK (RHOA_5211).
  Nitrogen => Ammonia. 12 Reduced ferredoxin + 12 H+ + Nitrogen + 40 ATP + 40 H2O <=> 12 Oxidized ferredoxin + 3 Hydrogen + 2 Ammonia + 40 ADP + 40 Orthophosphate (R12084, EC 1.18.6.2). Catalysed by vanadium-dependent nitrogenase alpha chain: vnfD (RHOA_0303); vanadium-dependent nitrogenase beta chain: vnfK (RHOA_0305); vanadium nitrogenase delta subunit: vnfG (RHOA_0304).
  Ammonia => L-Glutamine. ATP + L-Glutamate + Ammonia <=> ADP + Orthophosphate + L-Glutamine (R00253, EC 6.3.1.2). Catalysed by glutamine synthetase: glnA (RHOA_3156).
  L-Glutamine => L-Glutamate. 2 L-Glutamate + 2 Oxidized ferredoxin <=> L-Glutamine + 2-Oxoglutarate + 2 Reduced ferredoxin + 2 H+ (R00021, EC 1.4.7.1). Catalysed by glutamate synthase (ferredoxin): gltB (RHOA_6235).
  L-Glutamate <=> Ammonia. L-Glutamate + NAD+ + H2O <=> 2-Oxoglutarate + Ammonia + NADH + H+ (R00243, EC 1.4.1.3). Catalysed by glutamate dehydrogenase (NAD(P)+): gdhA (RHOA_5340).
  L-Glutamate <=> Ammonia. L-Glutamate + NADP+ + H2O <=> 2-Oxoglutarate + Ammonia + NADPH + H+ (R00248, EC 1.4.1.13, 1.4.1.3). Catalysed by glutamate dehydrogenase (NAD(P)+): gdhA; glutamate synthase (NADPH) large chain: gltB (RHOA_5975); glutamate synthase (NADPH) small chain: RHOA_2532, gltD (RHOA_5977), gltD (RHOA_6236), RHOA_6239.
  L-Glutamine => L-Glutamate. 2 L-Glutamate + NADP+ <=> L-Glutamine + 2-Oxoglutarate + NADPH + H+ (R00114, EC 1.4.1.13). Catalysed by glutamate synthase (NADPH) large chain: gltB; glutamate synthase (NADPH) small chain: RHOA_2532, gltD, RHOA_6239.
  CO2 => HCO3-. HCO3- + H+ <=> CO2 + H2O (R10092, EC 4.2.1.1). Catalysed by carbonic anhydrase: RHOA_1079; carbonic anhydrase: RHOA_5743.
  Hydroxylamine => Ammonia. Ammonia + NAD+ + H2O <=> Hydroxylamine + NADH + H+ (R00143, EC 1.7.99.1). Catalysed by hydroxylamine reductase: hcp (RHOA_0486), hcp (RHOA_3610).
  2-Nitropropane => Nitrite. Ethylnitronate + Oxygen + Reduced FMN <=> Acetaldehyde + Nitrite + FMN + H2O (R00025, EC 1.13.12.16). Catalysed by nitronate monooxygenase: RHOA_1164, RHOA_1512.
  Formamide => Ammonia + Formate. Formamide + H2O <=> Formate + Ammonia (R00524, EC 3.5.1.49). Catalysed by formamidase: fmdA (RHOA_2699).
  Nitrile => Ammonia. Nitrile + 2 H2O <=> Carboxylate + Ammonia (R00540, EC 3.5.5.1). Catalysed by nitrilase: RHOA_3500.

Other genes on the map:
  nasA (RHOA_6210): Nitrate transporter [K02575]

Modules complete in this genome:
  Assimilatory nitrate reduction, nitrate => ammonia (M00531)
  Nitrogen fixation, nitrogen => ammonia (M00175)
